Organism: Schrenkiella parvula
Source: MapMan bin assignment (PLAZA 5.0)

Genes assigned to this bin (1):
- Sp1g37680

MapMan bin: Amino acid metabolism > degradation > branched-chain amino acid > acyl-CoA dehydrogenase oxidation > ETF electron transfer flavoprotein heterodimer > subunit alpha
Identifier: 4.2.7.8.1.1
Parent bin: Amino acid metabolism > degradation > branched-chain amino acid > acyl-CoA dehydrogenase oxidation > ETF electron transfer flavoprotein heterodimer
